Organism: Homo sapiens
Evidence: text mining, prediction, high-throughput screens or automatic expansion of pathway diagrams; not curated as such by hand

Text-mined or predicted regulation:
- Transcription factors without a cited paper, each regulates transcription of [this gene product]: CEBPA, CTCF, EGR1, TFAP2C [PAZAR, DoRothEA confidence D]

Target: ZNF878
Identifier: C9JN71
Protein name: Zinc finger protein 878